L-serine biosynthesis in Paraliobacillus ryukyuensis

Class: Amino-acid biosynthesis. Proteins placed by automatic annotation (unreviewed entries).

Sub-pathway: L-serine from 3-phospho-D-glycerate
Step 1 of 3: phosphoglycerate dehydrogenase (EC 1.1.1.95); 2-oxoglutarate reductase (EC 1.1.1.399). Genes: DES48_103244 (A0A366EC55)
  (2R)-3-phosphoglycerate + NAD(+) = 3-phosphooxypyruvate + NADH + H(+) [RHEA:12641]
  (R)-2-hydroxyglutarate + NAD(+) = 2-oxoglutarate + NADH + H(+) [RHEA:49612]
Step 2 of 3: phosphoserine transaminase (EC 2.6.1.52). Genes: serC (DES48_10281, A0A366EF13)
  O-phospho-L-serine + 2-oxoglutarate = 3-phosphooxypyruvate + L-glutamate [RHEA:14329]
  4-(phosphooxy)-L-threonine + 2-oxoglutarate = (R)-3-hydroxy-2-oxo-4-phosphooxybutanoate + L-glutamate [RHEA:16573]
